Tricarboxylic acid cycle in Xenorhabdus kozodoii

Class: Carbohydrate metabolism. Proteins placed by automatic annotation (unreviewed entries).

Sub-pathway: isocitrate from oxaloacetate
Step 1 of 2: citrate synthase (unknown stereospecificity) (EC 2.3.3.16); citrate (Si)-synthase (EC 2.3.3.1). Genes: gltA (Xkoz_00677, A0A2D0LGI9)
  oxaloacetate + acetyl-CoA + H2O = citrate + CoA + H(+) [RHEA:16845]
Step 1 of 2: citrate synthase (unknown stereospecificity) (EC 2.3.3.16); citrate (Si)-synthase (EC 2.3.3.1); 2-methylcitrate synthase (EC 2.3.3.5). Genes: Xkoz_03141 (A0A2D0L425)
  oxaloacetate + acetyl-CoA + H2O = citrate + CoA + H(+) [RHEA:16845]
  propanoyl-CoA + oxaloacetate + H2O = (2S,3S)-2-methylcitrate + CoA + H(+) [RHEA:23780]
Step 2 of 2: aconitate hydratase (EC 4.2.1.3). Genes: Xkoz_01073 (A0A2D0LFI6)
  citrate = D-threo-isocitrate [RHEA:10336]
Step 2 of 2: aconitate hydratase (EC 4.2.1.3); 2-methylisocitrate dehydratase (EC 4.2.1.99). Genes: Xkoz_00916 (A0A2D0LF71)
  citrate = D-threo-isocitrate [RHEA:10336]
  (2S,3R)-3-hydroxybutane-1,2,3-tricarboxylate = 2-methyl-cis-aconitate + H2O [RHEA:17941]

Sub-pathway: succinate from succinyl-CoA (ligase route)
Step 1 of 1: succinate--CoA ligase (ADP-forming) (EC 6.2.1.5); succinate--CoA ligase (GDP-forming) (EC 6.2.1.4). Genes: sucD (Xkoz_00668, A0A2D0LG99), sucC (Xkoz_00669, A0A2D0LH72)
  succinate + ATP + CoA = succinyl-CoA + ADP + phosphate [RHEA:17661]
  GTP + succinate + CoA = succinyl-CoA + GDP + phosphate [RHEA:22120]

Sub-pathway: fumarate from succinate (eukaryal route)
Step 1 of 1: succinate dehydrogenase (EC 1.3.5.1). Genes: sdhA (Xkoz_00674, A0A2D0LGH2)
  a quinone + succinate = fumarate + a quinol [RHEA:40523]

Sub-pathway: (S)-malate from fumarate
Step 1 of 1: fumarate hydratase (EC 4.2.1.2). Genes: fumC (Xkoz_01095, A0A2D0LET4)
  (S)-malate = fumarate + H2O [RHEA:12460]

Not placed at a step:
Other members. Genes: sdhD (Xkoz_00675, A0A2D0LGJ8)
